Ergothioneine biosynthesis in Actinopolymorpha singaporensis

Class: Amino-acid biosynthesis. Proteins placed by automatic annotation (unreviewed entries).

Member: glutamate--cysteine ligase (EC 6.3.2.2). Genes: egtA (SAMN04489717_4237, A0A1H1VWC3)
  L-cysteine + L-glutamate + ATP = gamma-L-glutamyl-L-cysteine + ADP + phosphate + H(+) [RHEA:13285]
Member: L-histidine N(alpha)-methyltransferase (EC 2.1.1.44). Genes: egtD (SAMN04489717_4240, A0A1H1VYI8)
  L-histidine + 3 S-adenosyl-L-methionine = hercynine + 3 S-adenosyl-L-homocysteine + 3 H(+) [RHEA:38471]
Member: gamma-glutamyl hercynylcysteine S-oxide synthase (EC 1.14.99.50). Genes: egtB (SAMN04489717_4238, A0A1H1VVQ2)
  gamma-L-glutamyl-L-cysteine + hercynine + O2 = gamma-L-glutamyl-hercynylcysteine S-oxide + H2O [RHEA:42672]
Member: gamma-glutamyl hercynylcysteine S-oxide hydrolase (EC 3.5.1.118). Genes: egtC (SAMN04489717_4239, A0A1H1VXE2)
  gamma-L-glutamyl-hercynylcysteine S-oxide + H2O = S-(hercyn-2-yl)-L-cysteine S-oxide + L-glutamate [RHEA:42684]
